L-valine degradation in Pyricularia oryzae 70-15

Class: Amino-acid degradation. Proteins placed by automatic annotation (unreviewed entries).

Member: 3-hydroxyisobutyrate dehydrogenase (EC 1.1.1.31). Genes: MGG_01687 (G4MUU0)
  3-hydroxy-2-methylpropanoate + NAD(+) = 2-methyl-3-oxopropanoate + NADH + H(+) [RHEA:17681]
